Methylglyoxal degradation in Morus notabilis

Class: Secondary metabolite metabolism. Proteins placed by automatic annotation (unreviewed entries).

Sub-pathway: (R)-lactate from methylglyoxal
Step 1 of 2: lactoylglutathione lyase (EC 4.4.1.5). Genes: L484_018049 (W9R364), L484_007241 (W9RCC9), L484_003661 (W9RWM6), L484_020618 (W9SXH6)
  (R)-S-lactoylglutathione = methylglyoxal + glutathione [RHEA:19069]
